A KEGG organism pathway
Organism: Molossus molossus (Pallas's mastiff bat) (Eukaryotes > Animals > Mammals > Chiroptera)
The steps and any description are KEGG's general ones. This genome's genes are matched to them by orthology.

Interactions and regulation (reference wiring, genes placed by orthology):
Key: -> activation, -| inhibition, => induced expression, =| repressed expression, --- binding, -+- dissociation, ..> indirect effect, -/- lost interaction, ... state change.
CXCL5 group (CXCL5, PPBP, CXCL8, CXCL9, CXCL10, CXCL11, CXCL12, CXCL13, CXCL16, CXCL14, CX3CL1, CCL1, CCL5, CCL17, CCL19, CCL20, CCL22, CCL24, CCL25, CCL26, CCL27, CCL28, 118626364 [CXCL1_2_3], 118643206 [CXCL1_2_3], 118643274 [CXCL1_2_3], 118626319 [IL8], 118636257 [IL8], 118630882 [PF4], 118637888 [XCL], 118634634 [CCL2], 118634314 [CCL3], 118634427 [CCL3], 118634379 [CCL4], 118634535 [CCL4], 118634834 [CCL8], 118634641 [CCL11], 118634851 [CCL13], 118634315 [CCL14], 118634313 [CCL15_23], 118634927 [CCL15_23], 118630085 [CCL21], 118630036 [CCL27]) -> CXCR3 group (CXCR3, CXCR4, CXCR5, CXCR6, XCR1, CX3CR1, CCR8, CCR6, CCR9, CCR4, CCR7, CCR2, CCR10, 118625201 [CXCR2], 118633424 [CCR5], 118633353 [CCR1], 118633347 [CCR3]) (binding/association)
CXCR3 group -> JAK2/JAK3; GNAI1/GNAI2/GNAI3
CXCR3 group is linked to GNAQ (relation type not given)
JAK2/JAK3 -> STAT1 group (STAT1, STAT2, STAT3, STAT5B) (phosphorylation)
GNAI1/GNAI2/GNAI3 -| ADCY1 group (ADCY1, ADCY2, ADCY3, ADCY4, ADCY5, ADCY6, ADCY7, ADCY8, ADCY9)
GNAI1/GNAI2/GNAI3 -> LYN group (LYN, HCK, FGR, SRC)
GNAI1/GNAI2/GNAI3 -+- GNB1 group (GNB1, GNB2, GNB3, GNB4, GNB5, GNG2, GNG3, GNG4, GNG5, GNG7, GNG8, GNG10, GNG11, GNG14, GNG12, GNG13, GNGT1, GNGT2, 118638371 [GNG5], 118621254 [GNG10])
ADCY1 group -> PRKACA/PRKACB via 3',5'-Cyclic AMP
GNB1 group -> PREX1; PIK3CA group (PIK3CA, PIK3CD, PIK3CB, PIK3R2, PIK3R1, 118626685 [PIK3R1_2_3]); PLCB1 group (PLCB1, PLCB4, PLCB3, PLCB2, PLCG1, PLCG2)
PIK3CA group -> HRAS/KRAS/NRAS; PRKCZ (indirect effect)
PIK3CA group -> AKT1 group (AKT1, AKT2, AKT3, 118619617 [AKT]); PREX1 via Phosphatidylinositol-3,4,5-trisphosphate
PIK3CA group -> ITK
PIK3CA group -> PTK2 (phosphorylation)
PRKCZ -> MAPK1/MAPK3
HRAS/KRAS/NRAS -> RAF1/BRAF
RAF1/BRAF -> MAP2K1 (phosphorylation)
MAP2K1 -> MAPK1/MAPK3 (phosphorylation)
PREX1 -> RAC1/RAC2/RAC3
RAC1/RAC2/RAC3 -> PAK1 (indirect effect)
AKT1 group ..> CHUK/IKBKB/IKBKG (phosphorylation)
AKT1 group -| GSK3A/GSK3B; FOXO3 (phosphorylation)
CHUK/IKBKB/IKBKG phosphorylates NFKBIA/NFKBIB
NFKBIA/NFKBIB -+- NFKB1/RELA
ITK -> VAV2/VAV3/VAV1
VAV2/VAV3/VAV1 -> RAC1/RAC2/RAC3; RHOA
VAV2/VAV3/VAV1 -> CDC42/118638912 [CDC42] (indirect effect)
CDC42/118638912 [CDC42] -> PAK1; WAS; the complex of PARD3 + PRKCZ + TIAM1
RHOA -> ROCK1/ROCK2
PTK2 -> PXN (phosphorylation)
PTK2 --- BCAR1
BCAR1 --- CRK/CRKL
PLCB1 group -> D-myo-Inositol 1,4,5-trisphosphate
PLCB1 group -> PRKCB/PRKCD via Diacylglycerol
PRKCB/PRKCD -> NCF1; PTK2B (indirect effect)
PTK2B -> the complex of PTK2 + CRK/CRKL + BCAR1 + PXN
LYN group -> SHC1 group (SHC1, SHC2, SHC3, SHC4); ITK
LYN group -> PIK3CA group; the complex of DOCK2 + ELMO1; PTK2B; PTK2 (phosphorylation)
LYN group is linked to PIK3CG/PIK3R6/PIK3R5 (relation type not given)
SHC1 group --- GRB2
GRB2 --- SOS2/SOS1
SOS2/SOS1 -> HRAS/KRAS/NRAS (indirect effect)
PIK3CG/PIK3R6/PIK3R5 is linked to Phosphatidylinositol-3,4,5-trisphosphate (relation type not given)
PIK3CG/PIK3R6/PIK3R5 is linked to ITK, PTK2, HRAS/KRAS/NRAS and PRKCZ (relation type not given)
the complex of DOCK2 + ELMO1 -> RAC1/RAC2/RAC3
PTK2B --- PXN; CRK/CRKL
GNAQ is linked to PLCB1 group (relation type not given)
GRK1 group (GRK1, GRK7, GRK2, GRK3, GRK5, GRK4, GRK6) phosphorylates CXCR3 group
TIAM1 -> RAC1/RAC2/RAC3
ARRB1/ARRB2 --- CXCR3 group
Diacylglycerol -> RASGRP2 (indirect effect)
RASGRP2 -> RAP1A/RAP1B
RAP1A/RAP1B -> CDC42/118638912 [CDC42] (indirect effect)
Calcium cation -> RASGRP2 (indirect effect)
Calcium cation -> PRKCB/PRKCD

Genes:
ITK (118615153): tyrosine-protein kinase ITK/TSK [K07363; EC 2.7.10.2]
DOCK2 (118615340): dedicator of cytokinesis protein 2 [K12367]
PTK2B (118615360): protein-tyrosine kinase 2-beta isoform X1 [K05871; EC 2.7.10.2]
JAK3 (118615617): tyrosine-protein kinase JAK3 isoform X1 [K11218; EC 2.7.10.2]
CXCL14 (118615647): C-X-C motif chemokine 14 [K10033]
SHC2 (118615745): SHC-transforming protein 2 [K17447]
PRKACA (118615793): cAMP-dependent protein kinase catalytic subunit alpha [K04345; EC 2.7.11.11]
GNG7 (118615888): guanine nucleotide-binding protein G(I)/G(S)/G(O) subunit gamma-7 [K04543]
GNG14 (118616113): putative guanine nucleotide-binding protein G(I)/G(S)/G(O) subunit gamma-14 [K04347]
PIK3R2 (118616460): phosphatidylinositol 3-kinase regulatory subunit beta [K02649]
RAC1 (118616519): ras-related C3 botulinum toxin substrate 1 [K04392]
PARD3 (118616553): partitioning defective 3 homolog isoform X1 [K04237]
SOS2 (118616724): son of sevenless homolog 2 isoform X1 [K03099]
GNB4 (118616885): guanine nucleotide-binding protein subunit beta-4 [K04538]
PIK3CA (118617106): phosphatidylinositol 4,5-bisphosphate 3-kinase catalytic subunit alpha isoform isoform X1 [K00922; EC 2.7.1.153]
ADCY5 (118617134): adenylate cyclase type 5 isoform X1 [K08045; EC 4.6.1.1]
GNB5 (118617165): guanine nucleotide-binding protein subunit beta-5 isoform X1 [K04539]
NFKBIA (118617230): NF-kappa-B inhibitor alpha [K04734]
TIAM1 (118617355): T-lymphoma invasion and metastasis-inducing protein 1 isoform X1 [K05731]
GSK3B (118617870): glycogen synthase kinase-3 beta isoform X1 [K03083; EC 2.7.11.26]
CXCL11 (118618109): C-X-C motif chemokine 11 [K12672]
CXCL10 (118618117): C-X-C motif chemokine 10 [K12671]
HCK (118618187): tyrosine-protein kinase HCK isoform X1 [K08893; EC 2.7.10.2]
PLCB1 (118618293): 1-phosphatidylinositol 4,5-bisphosphate phosphodiesterase beta-1 [K05858; EC 3.1.4.11]
PLCG1 (118618299): 1-phosphatidylinositol 4,5-bisphosphate phosphodiesterase gamma-1 isoform X1 [K01116; EC 3.1.4.11]
SRC (118618720): proto-oncogene tyrosine-protein kinase Src isoform X1 [K05704; EC 2.7.10.2]
ROCK1 (118618764): rho-associated protein kinase 1 isoform X1 [K04514; EC 2.7.11.39]
PLCB4 (118618784): 1-phosphatidylinositol 4,5-bisphosphate phosphodiesterase beta-4 [K05858; EC 3.1.4.11]
PREX1 (118618940): phosphatidylinositol 3,4,5-trisphosphate-dependent Rac exchanger 1 protein [K12365]
BRAF (118619570): serine/threonine-protein kinase B-raf isoform X1 [K04365; EC 2.7.11.1]
118619617: LOW QUALITY PROTEIN: RAC-alpha serine/threonine-protein kinase-like [K04456; EC 2.7.11.1]
PIK3CG (118619840): phosphatidylinositol 4,5-bisphosphate 3-kinase catalytic subunit gamma isoform isoform X1 [K21289; EC 2.7.1.153]
GNG11 (118619968): guanine nucleotide-binding protein G(I)/G(S)/G(O) subunit gamma-11 [K04546]
GNGT1 (118620007): guanine nucleotide-binding protein G(T) subunit gamma-T1 [K04548]
GNAI1 (118620140): guanine nucleotide-binding protein G(i) subunit alpha-1 [K04630]
ADCY1 (118620164): adenylate cyclase type 1 [K08041; EC 4.6.1.1]
ELMO1 (118620171): engulfment and cell motility protein 1 isoform X1 [K12366]
CXCL9 (118620671): C-X-C motif chemokine 9 [K05416]
CCR6 (118620807): C-C chemokine receptor type 6 [K04181]
118621254: guanine nucleotide-binding protein G(I)/G(S)/G(O) subunit gamma-10-like [K04545]
FOXO3 (118621858): forkhead box protein O3 [K09408]
IKBKB (118622317): inhibitor of nuclear factor kappa-B kinase subunit beta isoform X1 [K07209; EC 2.7.11.10]
GRK1 (118622775): rhodopsin kinase GRK1 [K00909; EC 2.7.11.14]
STAT2 (118623876): signal transducer and activator of transcription 2 isoform X1 [K11221]
ADCY6 (118623920): adenylate cyclase type 6 isoform X1 [K08046; EC 4.6.1.1]
RAC2 (118624097): ras-related C3 botulinum toxin substrate 2 [K07860]
GNB3 (118624402): guanine nucleotide-binding protein G(I)/G(S)/G(T) subunit beta-3 [K07825]
KRAS (118624619): GTPase KRas isoform X1 [K07827]
RAP1B (118624733): ras-related protein Rap-1b [K07836]
NFKB1 (118624789): nuclear factor NF-kappa-B p105 subunit isoform X1 [K02580]
118625201: C-X-C chemokine receptor type 2-like [K05050]
CXCR4 (118625406): C-X-C chemokine receptor type 4 [K04189]
STAT1 (118625659): signal transducer and activator of transcription 1-alpha/beta isoform X1 [K11220]
CCL20 (118625758): C-C motif chemokine 20 [K14625]
CDC42 (118626070): cell division control protein 42 homolog [K04393]
PRKACB (118626166): cAMP-dependent protein kinase catalytic subunit beta isoform X1 [K04345; EC 2.7.11.11]
CXCL5 (118626277): C-X-C motif chemokine 5 [K05506]
118626319: C-X-C motif chemokine 15-like [K10030]
118626364: growth-regulated protein homolog gamma-like [K05505]
GNG5 (118626418): guanine nucleotide-binding protein G(I)/G(S)/G(O) subunit gamma-5 [K04542]
FGR (118626506): tyrosine-protein kinase Fgr [K08891; EC 2.7.10.2]
118626685: phosphatidylinositol 3-kinase regulatory subunit gamma isoform X1 [K02649]
GNG12 (118626713): guanine nucleotide-binding protein G(I)/G(S)/G(O) subunit gamma-12 [K04347]
PIK3CD (118626944): phosphatidylinositol 4,5-bisphosphate 3-kinase catalytic subunit delta isoform isoform X1 [K00922; EC 2.7.1.153]
GNG3 (118627522): guanine nucleotide-binding protein G(I)/G(S)/G(O) subunit gamma-3 [K04540]
PAK1 (118627562): serine/threonine-protein kinase PAK 1 [K04409; EC 2.7.11.1]
GRK2 (118627698): beta-adrenergic receptor kinase 1 [K00910; EC 2.7.11.15]
ARRB1 (118627946): beta-arrestin-1 isoform X1 [K04439]
BAD (118627989): bcl2-associated agonist of cell death [K02158]
RASGRP2 (118628048): RAS guanyl-releasing protein 2 isoform X1 [K12361]
CXCR5 (118628178): C-X-C chemokine receptor type 5 [K04190]
PLCB3 (118628278): 1-phosphatidylinositol 4,5-bisphosphate phosphodiesterase beta-3 [K05858; EC 3.1.4.11]
RELA (118628367): transcription factor p65 [K04735]
MAP2K1 (118628434): dual specificity mitogen-activated protein kinase kinase 1 [K04368; EC 2.7.12.2]
VAV2 (118629384): guanine nucleotide exchange factor VAV2 [K05730]
GNAQ (118629502): guanine nucleotide-binding protein G(q) subunit alpha isoform X1 [K04634]
JAK2 (118629676): tyrosine-protein kinase JAK2 isoform X1 [K04447; EC 2.7.10.2]
GNG2 (118629739): guanine nucleotide-binding protein G(I)/G(S)/G(O) subunit gamma-2 [K07826]
GNG10 (118629801): guanine nucleotide-binding protein G(I)/G(S)/G(O) subunit gamma-10 [K04545]
SHC3 (118629877): SHC-transforming protein 3 isoform X1 [K17448]
118630036: C-C motif chemokine 27 [K16598]
118630085: C-C motif chemokine 21-like [K16062]
CCL19 (118630091): C-C motif chemokine 19 [K05512]
CCL27 (118630231): LOW QUALITY PROTEIN: C-C motif chemokine 27 [K16598]
AKT1 (118630299): RAC-alpha serine/threonine-protein kinase [K04456; EC 2.7.11.1]
ROCK2 (118630612): rho-associated protein kinase 2 isoform X1 [K17388; EC 2.7.11.39]
ADCY3 (118630645): adenylate cyclase type 3 [K08043; EC 4.6.1.1]
PPBP (118630872): platelet basic protein [K10029]
118630882: platelet factor 4 [K05407]
SOS1 (118630966): son of sevenless homolog 1 isoform X1 [K03099]
LYN (118631367): tyrosine-protein kinase Lyn isoform X1 [K05854; EC 2.7.10.2]
ADCY4 (118631458): adenylate cyclase type 4 [K08044; EC 4.6.1.1]
PTK2 (118631501): focal adhesion kinase 1 isoform X1 [K05725; EC 2.7.10.2]
ADCY8 (118631528): adenylate cyclase type 8 isoform X1 [K08048; EC 4.6.1.1]
SHC4 (118631532): SHC-transforming protein 4 [K17449]
GRK5 (118632060): G protein-coupled receptor kinase 5 isoform X1 [K08291; EC 2.7.11.16]
PLCB2 (118632151): 1-phosphatidylinositol 4,5-bisphosphate phosphodiesterase beta-2 [K05858; EC 3.1.4.11]
CHUK (118632312): inhibitor of nuclear factor kappa-B kinase subunit alpha isoform X1 [K04467; EC 2.7.11.10]
CXCL12 (118632498): stromal cell-derived factor 1 [K10031]
XCR1 (118632885): chemokine XC receptor 1 [K04193]
PIK3CB (118632927): phosphatidylinositol 4,5-bisphosphate 3-kinase catalytic subunit beta isoform isoform X1 [K00922; EC 2.7.1.153]
RHOA (118632939): transforming protein RhoA [K04513]
GNAI2 (118632994): guanine nucleotide-binding protein G(i) subunit alpha-2 [K04630]
CXCR6 (118633080): C-X-C chemokine receptor type 6 [K04191]
PRKCD (118633138): protein kinase C delta type isoform X1 [K06068; EC 2.7.11.13]
RAF1 (118633343): RAF proto-oncogene serine/threonine-protein kinase isoform X1 [K04366; EC 2.7.11.1]
118633347: C-C chemokine receptor type 3-like [K04178]
118633353: C-C chemokine receptor type 1-like [K04176]
CCR4 (118633375): C-C chemokine receptor type 4 [K04179]
CCR2 (118633395): C-C chemokine receptor type 2 [K04177]
118633424: C-C chemokine receptor type 5-like [K04180]
CCR9 (118633434): C-C chemokine receptor type 9 [K04184]
CCR8 (118633459): C-C chemokine receptor type 8 [K04183]
GRK7 (118633542): LOW QUALITY PROTEIN: rhodopsin kinase GRK7 [K00909; EC 2.7.11.14]
CX3CR1 (118633603): CX3C chemokine receptor 1 [K04192]
CCL1 (118633759): C-C motif chemokine 1 [K05514]
GRB2 (118633806): growth factor receptor-bound protein 2 [K04364]
CRK (118633933): adapter molecule crk [K04438]
ARRB2 (118634043): beta-arrestin-2 isoform X1 [K04439]
RAC3 (118634237): ras-related C3 botulinum toxin substrate 3 isoform X1 [K07861]
118634313: C-C motif chemokine 15/23 [K05511]
118634314: C-C motif chemokine 3 [K05408]
118634315: C-C motif chemokine 14 [K21092]
118634379: C-C motif chemokine 4 [K12964]
CCL5 (118634388): C-C motif chemokine 5 [K12499]
CCR7 (118634399): C-C chemokine receptor type 7 [K04182]
STAT5B (118634401): signal transducer and activator of transcription 5B isoform X1 [K11224]
118634427: C-C motif chemokine 3 [K05408]
GNGT2 (118634527): guanine nucleotide-binding protein G(I)/G(S)/G(O) subunit gamma-T2 [K04549]
118634535: C-C motif chemokine 4-like [K12964]
PIK3R6 (118634593): phosphoinositide 3-kinase regulatory subunit 6 [K21290]
118634634: C-C motif chemokine 2-like [K14624]
118634641: C-C motif chemokine 11 [K16597]
CXCL16 (118634667): C-X-C motif chemokine 16 [K10035]
CCR10 (118634688): C-C chemokine receptor type 10 [K04185]
STAT3 (118634787): signal transducer and activator of transcription 3 isoform X1 [K04692]
118634834: C-C motif chemokine 8 [K16596]
118634851: C-C motif chemokine 13-like [K16595]
118634927: C-C motif chemokine 15/23 [K05511]
PIK3R5 (118634929): phosphoinositide 3-kinase regulatory subunit 5 [K21290]
IKBKG (118635619): NF-kappa-B essential modulator isoform X1 [K07210]
WAS (118635814): wiskott-Aldrich syndrome protein [K05747]
118636257: interleukin-8-like [K10030]
CXCR3 (118636502): C-X-C chemokine receptor type 3 [K04188]
RAP1A (118637043): ras-related protein Rap-1A [K04353]
SHC1 (118637475): SHC-transforming protein 1 isoform X1 [K06279]
VAV3 (118637802): guanine nucleotide exchange factor VAV3 isoform X1 [K05730]
NRAS (118637822): GTPase NRas [K07828]
118637888: C motif chemokine [K05507]
GNAI3 (118637975): guanine nucleotide-binding protein G(i) subunit alpha [K04630]
118638371: guanine nucleotide-binding protein G(I)/G(S)/G(O) subunit gamma-5-like [K04542]
AKT2 (118638405): RAC-beta serine/threonine-protein kinase isoform X1 [K04456; EC 2.7.11.1]
NFKBIB (118638716): NF-kappa-B inhibitor beta [K02581]
118638912: LOW QUALITY PROTEIN: cell division control protein 42 homolog [K04393]
GRK4 (118638950): G protein-coupled receptor kinase 4 [K08291; EC 2.7.11.16]
CX3CL1 (118639024): fractalkine [K05508]
GSK3A (118639101): glycogen synthase kinase-3 alpha [K08822; EC 2.7.11.26]
GNG8 (118639405): guanine nucleotide-binding protein G(I)/G(S)/G(O) subunit gamma-8 [K04544]
BCAR1 (118639462): breast cancer anti-estrogen resistance protein 1 isoform X1 [K05726]
ADCY7 (118639510): adenylate cyclase type 7 isoform X1 [K08047; EC 4.6.1.1]
CCL17 (118639602): C-C motif chemokine 17 [K21083]
CCL22 (118639603): C-C motif chemokine 22 [K21095]
PLCG2 (118639621): 1-phosphatidylinositol 4,5-bisphosphate phosphodiesterase gamma-2 [K05859; EC 3.1.4.11]
PXN (118639815): paxillin isoform X1 [K05760]
GRK3 (118639875): beta-adrenergic receptor kinase 2 isoform X1 [K00910; EC 2.7.11.15]
CRKL (118639914): crk-like protein [K04438]
MAPK1 (118640210): mitogen-activated protein kinase 1 [K04371; EC 2.7.11.24]
AKT3 (118640620): RAC-gamma serine/threonine-protein kinase isoform X1 [K04456; EC 2.7.11.1]
GNG4 (118640651): guanine nucleotide-binding protein G(I)/G(S)/G(O) subunit gamma-4 [K04541]
PRKCB (118641370): protein kinase C beta type isoform X1 [K19662; EC 2.7.11.13]
CCL28 (118641536): LOW QUALITY PROTEIN: C-C motif chemokine 28 [K05513]
GNB2 (118641555): guanine nucleotide-binding protein G(I)/G(S)/G(T) subunit beta-2 [K04537]
NCF1 (118641800): neutrophil cytosol factor 1 [K08011]
CCL24 (118642108): C-C motif chemokine 24 [K21097]
ADCY9 (118642221): adenylate cyclase type 9 [K08049; EC 4.6.1.1]
MAPK3 (118642307): mitogen-activated protein kinase 3 isoform X1 [K04371; EC 2.7.11.24]
GNG13 (118642671): guanine nucleotide-binding protein G(I)/G(S)/G(O) subunit gamma-13 [K04547]
CCL26 (118642760): C-C motif chemokine 26 [K21096]
ADCY2 (118642779): adenylate cyclase type 2 [K08042; EC 4.6.1.1]
CXCL13 (118642807): C-X-C motif chemokine 13 [K10032]
PIK3R1 (118642883): phosphatidylinositol 3-kinase regulatory subunit alpha isoform X1 [K02649]
HRAS (118643162): GTPase HRas isoform X1 [K02833]
118643206: growth-regulated protein homolog [K05505]
118643274: growth-regulated protein homolog gamma-like [K05505]
PRKCZ (118643394): protein kinase C zeta type isoform X1 [K18952; EC 2.7.11.13]
GNB1 (118643409): guanine nucleotide-binding protein G(I)/G(S)/G(T) subunit beta-1 [K04536]
CXCL8 (118643469): interleukin-8 [K10030]
GRK6 (118643634): G protein-coupled receptor kinase 6 isoform X1 [K08291; EC 2.7.11.16]
VAV1 (118643718): proto-oncogene vav isoform X1 [K05730]
CCL25 (118643791): C-C motif chemokine 25 [K13072]

Compounds on the reference map, across all species:
Calcium cation; Diacylglycerol; 3',5'-Cyclic AMP; D-myo-Inositol 1,4,5-trisphosphate; Phosphatidylinositol-3,4,5-trisphosphate

Name of this pathway: Chemokine signaling pathway - Molossus molossus (Pallas's mastiff bat)
KEGG pathway mmf04062
Class: Organismal Systems > Immune system

Inflammatory immune response requires the recruitment of leukocytes to the site of inflammation upon foreign insult. Chemokines are small chemoattractant peptides that provide directional cues for the cell trafficking and thus are vital for protective host response. In addition, chemokines regulate plethora of biological processes of hematopoietic cells to lead cellular activation, differentiation and survival. The chemokine signal is transduced by chemokine receptors (G-protein coupled receptors) expressed on the immune cells. After receptor activation, the alpha- and beta-gamma-subunits of G protein dissociate to activate diverse downstream pathways resulting in cellular polarization and actin reorganization. Various members of small GTPases are involved in this process. Induction of nitric oxide and production of reactive oxygen species are as well regulated by chemokine signal via calcium mobilization and diacylglycerol production.

Related pathways:
MAPK signaling pathway; Cytokine-cytokine receptor interaction; Ubiquitin mediated proteolysis; JAK-STAT signaling pathway; Leukocyte transendothelial migration; Regulation of actin cytoskeleton
